IMP biosynthesis via salvage pathway in Pipistrellus kuhlii

Class: Purine metabolism. Proteins placed by automatic annotation (unreviewed entries).

Sub-pathway: IMP from AMP
Step 1 of 1: AMP deaminase (EC 3.5.4.6). Genes: mPipKuh1_000644 (A0A7J7TVF5), mPipKuh1_000643 (A0A7J7TVH0), mPipKuh1_000645 (A0A7J7WY95)
  AMP + H2O + H(+) = IMP + NH4(+) [RHEA:14777]

Sub-pathway: IMP from hypoxanthine
Step 1 of 1: hypoxanthine phosphoribosyltransferase (EC 2.4.2.8). Genes: mPipKuh1_006343 (A0A7J7ULU8)
  GMP + diphosphate = guanine + 5-phospho-alpha-D-ribose 1-diphosphate [RHEA:25424]
  IMP + diphosphate = hypoxanthine + 5-phospho-alpha-D-ribose 1-diphosphate [RHEA:17973]
